One subsystem of EMBL GEMs Thauera humireducens SgZ 1, a genome-scale metabolic model of Thauera humireducens SgZ 1: 5 reactions and 5 genes.
The model file names no subsystems; reactions are grouped by the subsystem or pathway that their identifiers have in BiGG, VMH, KEGG or MetaCyc, so a group may be only a fragment of its pathway.

1. Fatty acid  CoA ligase  hexadecanoate, EC 6.2.1.3
   ATP + Coenzyme A + Hexadecanoate (n-C16:0) → AMP + Palmitoyl-CoA (n-C16:0CoA) + Diphosphate  (cytosol)
   Genes: WP_038010971.1 or WP_048705034.1 or WP_048706253.1 or WP_048707947.1 or WP_048710239.1

2. Fatty acid  CoA ligase  hexadecenoate
   ATP + Coenzyme A + Hexadecenoate (n-C16:1) → AMP + Hexadecenoyl-CoA (n-C16:1CoA) + Diphosphate  (cytosol)
   Genes: WP_038010971.1 or WP_048705034.1 or WP_048707947.1 or WP_048710239.1

3. Fatty acid  CoA ligase  octadecanoate, EC 6.2.1.3
   ATP + Coenzyme A + Octadecanoate (n-C18:0) → AMP + Diphosphate + Stearoyl-CoA (n-C18:0CoA)  (cytosol)
   Genes: WP_048710239.1

4. Fatty acid  CoA ligase  octadecenoate
   ATP + Coenzyme A + Octadecenoate (n-C18:1) → AMP + Octadecenoyl-CoA (n-C18:1CoA) + Diphosphate  (cytosol)
   Genes: WP_038010971.1 or WP_048705034.1 or WP_048707947.1 or WP_048710239.1

5. Fatty-acid--CoA ligase (octanoate), EC 6.2.1.3
   ATP + Coenzyme A + Octanoate (n-C8:0) → AMP + Octanoyl-CoA (n-C8:0CoA) + Diphosphate  (cytosol)
   Genes: WP_048710239.1

Subsystem: Fatty acid activation